Type II secretion/Type IV pili in Methylophaga nitratireducenticrescens JAM1

Genome GCF_000260985.4 (Gammaproteobacteria); 20 of 27 orthologous groups present.

- FimT, Type IV pilus assembly protein FimT or FimU (COG4970): Q7A_RS14405 (WP_014707571.1, 184 aa)
- GspD, Type II/type III secretion systems/type IV pilus secretin GspD/PulD/PilQ/YscC/InvG/EscC/HrcC,GspD/ SctC family (COG1450): Q7A_RS07570 (WP_014706750.1, 719 aa), Q7A_RS08015 (WP_151903907.1, 617 aa)
- GspE, Type II secretion system/type IV pilus assembly ATPase GspE/PulE/PilB (COG2804): Q7A_RS03045 (WP_014705867.1, 572 aa), Q7A_RS07555 (WP_014706747.1, 555 aa), Q7A_RS07990 (WP_014706840.1, 571 aa)
- GspF, Type II secretion system/type IV pilus membrane platform protein GspF/PulF/PilC (COG1459): Q7A_RS03040 (WP_014705866.1, 415 aa), Q7A_RS07560 (WP_041354449.1, 407 aa), Q7A_RS07985 (WP_014706839.1, 398 aa)
- GspL, Type II secretion system/type IV pilus alignment protein GspL/PulL/PilM (COG4972): Q7A_RS00295 (WP_014705300.1, 352 aa)
- GspM, Type II secretion system/type IV pilus alignment protein GspM/PulM/PilN (COG3166): Q7A_RS00290 (WP_014705299.1, 186 aa)
- GspO, Type II secretion system/type IV prepilin peptidase GspO/PulO/PilD (COG1989): Q7A_RS03035 (WP_014705865.1, 289 aa)
- GspO, Type II secretion system/type IV prepilin peptidase GspO/PulO/PilD (COG2165): Q7A_RS07525 (WP_014706741.1, 380 aa), Q7A_RS07535 (WP_014706743.1, 284 aa), Q7A_RS07540 (WP_014706744.1, 331 aa), Q7A_RS07980 (WP_014706838.1, 156 aa), Q7A_RS08020 (WP_014706846.1, 161 aa), Q7A_RS08025 (WP_014706847.1, 128 aa), Q7A_RS08030 (WP_014706848.1, 159 aa)
- ComE, Type II secretion system/DNA uptake membrane channel ComE/HofQ (COG4796): Q7A_RS00275 (WP_052501223.1, 725 aa)
- PilO, Type II secretion system/type IV pilus alignment protein PilO (COG3167): Q7A_RS00285 (WP_014705298.1, 195 aa)
- FimV, Type IV pilus assembly protein FimV (COG3170): Q7A_RS10720 (WP_014707380.1, 979 aa)
- PilA, Type IV pilus major pilin PilA (COG4969): Q7A_RS06710 (WP_014706581.1, 128 aa), Q7A_RS07780 (WP_014706793.1, 138 aa)
- PilE, Type IV pilus minor pilin/pseudopilin PilE (COG4968): Q7A_RS05855 (WP_048480979.1, 165 aa), Q7A_RS14435 (WP_014707577.1, 129 aa)
- PilF, Type IV pilus assembly pilotin PilF, contains TPR repeats (COG3063): Q7A_RS05415 (WP_269147704.1, 495 aa), Q7A_RS11295 (WP_014707717.1, 251 aa)
- PilT, Type IV pilus retraction ATPase PilT/PilU (COG2805): Q7A_RS03270 (WP_014705911.1, 345 aa)
- PilV, Type IV pilus minor pilin/pseudopilin PilV (COG4967): Q7A_RS14410 (WP_014707572.1, 156 aa)
- PilW, Type IV pilus minor pilin/pseudopilin PilW (COG4966): Q7A_RS14415 (WP_014707573.1, 354 aa)
- PilX, Type IV pilus assembly protein PilX (COG4726): Q7A_RS14420 (WP_014707574.1, 175 aa)
- PilY1, Type IV pilus tip-associated adhesin PilY1 (COG3419): Q7A_RS14425 (WP_014707575.1, 1179 aa)
- PilY2, Type IV pilus minor pilin PilY2 (COG6005): Q7A_RS14430 (WP_014707576.1, 98 aa)
Not found in this genome: EpsS (COG6003), GspC (COG3031), GspN (COG6001), GspS (COG6002), PulJ (COG4795), PilJ (COG6004), PilX2 (COG6006)
